# beta-Lactam resistance - Sinorhizobium kummerowiae
KEGG pathway skm01501
Organism: Sinorhizobium kummerowiae (Prokaryotes > Bacteria > Alphaproteobacteria > Sinorhizobium)
Derived from the reference map by orthology, which does not show that the pathway is active here.
Class: Human Diseases > Drug resistance: antimicrobial

Interactions and regulation (reference wiring, genes placed by orthology):
- UDPMurNAc(oyl-L-Ala-D-gamma-Glu-L-Lys-D-Ala-D-Ala) inhibits PZL22_005583 [ampR].
- PZL22_005583 [ampR] represses expression of PZL22_000280 [ampC].
- nagZ indirectly inhibits PZL22_005583 [ampR].
- PZL22_003802 [nalD] represses expression of PZL22_003804 [acrA] group (PZL22_003804 [acrA], PZL22_005122 [acrA], PZL22_000540 [acrA], PZL22_001132 [acrA]) and PZL22_003803 [acrB]/PZL22_000541 [acrB]/PZL22_005121 [acrB].
- PZL22_000280 [ampC] inhibits beta-Lactam antibiotics.
- beta-Lactam antibiotics inhibits PZL22_003792 [mrcA] group (PZL22_003792 [mrcA], PZL22_004628 [mrcA], PZL22_005584 [mrcA], PZL22_001485 [mrcA]), PZL22_002518 [ftsI]/PZL22_005586 [ftsI] and the complex of PZL22_003803 [acrB]/PZL22_000541 [acrB]/PZL22_005121 [acrB] + PZL22_003804 [acrA] group + tolC.
- beta-Lactam antibiotics indirectly activates oppB group (oppB, PZL22_006035 [oppA], PZL22_000118 [oppA], PZL22_006037 [oppC], PZL22_000120 [oppC], PZL22_000121 [oppF]).
- oppB group indirectly activates nagZ.
- bla/PZL22_002868 [penP] inhibits beta-Lactam antibiotics.

Genes:
- nagZ (PZL22_001686): beta-N-acetylhexosaminidase [K01207; EC 3.2.1.52]
- PZL22_005583: LysR family transcriptional regulator [K17850]
- PZL22_000280: beta-lactamase [K01467; EC 3.5.2.6]
- PZL22_006035: peptide ABC transporter substrate-binding protein [K15580]
- PZL22_000118: peptide ABC transporter substrate-binding protein [K15580]
- oppB (PZL22_000119): oligopeptide ABC transporter permease OppB [K15581]
- PZL22_006037: ABC transporter permease [K15582]
- PZL22_000120: ABC transporter permease subunit [K15582]
- PZL22_000121: ABC transporter ATP-binding protein [K10823, K15583]
- bla (PZL22_004597): class A beta-lactamase [K17836; EC 3.5.2.6]
- bla (PZL22_005288): class A beta-lactamase [K17836; EC 3.5.2.6]
- bla (PZL22_005289): class A beta-lactamase [K17836; EC 3.5.2.6]
- PZL22_002868: class A beta-lactamase-related serine hydrolase [K17836; EC 3.5.2.6]
- PZL22_003802: TetR family transcriptional regulator [K18135]
- PZL22_003804: efflux RND transporter periplasmic adaptor subunit [K03585]
- PZL22_005122: efflux RND transporter periplasmic adaptor subunit [K03585]
- PZL22_000540: efflux RND transporter periplasmic adaptor subunit [K03585]
- PZL22_001132: efflux RND transporter periplasmic adaptor subunit [K03585]
- PZL22_003803: multidrug efflux RND transporter permease subunit [K18138]
- PZL22_000541: efflux RND transporter permease subunit [K18138]
- PZL22_005121: multidrug efflux RND transporter permease subunit [K18138]
- tolC (PZL22_001675): outer membrane channel protein TolC [K12340]
- PZL22_003792: penicillin-binding protein [K05366; EC 2.4.99.28, 3.4.16.4]
- PZL22_004628: penicillin-binding protein [K05366; EC 2.4.99.28, 3.4.16.4]
- PZL22_005584: transglycosylase domain-containing protein [K05366; EC 2.4.99.28, 3.4.16.4]
- PZL22_001485: penicillin-binding protein 1A [K05366; EC 2.4.99.28, 3.4.16.4]
- PZL22_002518: penicillin-binding protein 2 [K03587; EC 3.4.16.4]
- PZL22_005586: penicillin-binding protein 2 [K03587; EC 3.4.16.4]
